Pathway: Methane metabolism - Paracoccus seriniphilus
KEGG pathway psew00680
Organism: Paracoccus seriniphilus (Prokaryotes > Bacteria > Alphaproteobacteria > Paracoccus)
Genes are placed on KEGG's reference pathway by orthology. The organism may not use every step.
Class: Metabolism > Energy metabolism

Methane is metabolized principally by methanotrophs and methanogens in the global carbon cycle. Methanotrophs consume methane as the only source of carbon, while methanogens produce methane as a metabolic byproduct. Methylotrophs, which are microorganisms that can obtain energy for growth by oxidizing one-carbon compounds, such as methanol and methane, are situated between methanotrophs and methanogens. Methanogens can obtain energy for growth by converting a limited number of substrates to methane under anaerobic conditions. Three types of methanogenic pathways are known: CO2 to methane, methanol to methane, and acetate to methane. Methanogens use 2-mercaptoethanesulfonate (CoM; coenzyme M) as the terminal methyl carrier in methanogenesis and have four enzymes for CoM biosynthesis. Coenzyme B-Coenzyme M heterodisulfide reductase (Hdr), requiring for the final reaction steps of methanogenic pathway, is divided into two types: cytoplasmic HdrABC in most methanogens and membrane-bound HdrED in Methanosarcina species. In methanotrophs and methyltrophs methane is oxidized to form formaldehyde, which is at the diverging point for further oxidation to CO2 for energy source and assimilation for biosynthesis. There are three pathways that convert formaldehyde to C2 or C3 compounds: serine pathway, ribulose monophosphate pathway, and xylulose monophosphate pathway. The first two pathways are found in prokaryotes and the third is found in yeast. As a special case of methylotrophs, various amines can be used as carbon sources in trimethylamine metabolism.

Serine biosynthesis, glycerate-3P => serine (module M00020, complete in this genome):
(1) 3-Phospho-D-glycerate => 3-Phosphonooxypyruvate. 3-Phospho-D-glycerate + NAD+ <=> 3-Phosphonooxypyruvate + NADH + H+ (R01513, EC 1.1.1.95). Catalysed by D-3-phosphoglycerate dehydrogenase / 2-oxoglutarate reductase: JHW44_01245, JHW44_18940.
(2) 3-Phosphonooxypyruvate => O-Phospho-L-serine. O-Phospho-L-serine + 2-Oxoglutarate <=> 3-Phosphonooxypyruvate + L-Glutamate (R04173, EC 2.6.1.52). Catalysed by phosphoserine aminotransferase: JHW44_01250.
(3) O-Phospho-L-serine => L-Serine. O-Phospho-L-serine + H2O <=> L-Serine + Orthophosphate (R00582, EC 3.1.3.3). Catalysed by phosphoserine phosphatase: serB (JHW44_00415).

Formaldehyde assimilation, serine pathway (module M00346, partly present):
(1) Glycine => L-Serine. 5,10-Methylenetetrahydrofolate + Glycine + H2O <=> Tetrahydrofolate + L-Serine (R00945, EC 2.1.2.1). Catalysed by glycine hydroxymethyltransferase: JHW44_09545, JHW44_14460.
(2) L-Serine => Hydroxypyruvate. L-Serine + Glyoxylate <=> Hydroxypyruvate + Glycine (R00588, EC 2.6.1.45). Catalysed by alanine-glyoxylate transaminase / serine-glyoxylate transaminase / serine-pyruvate transaminase: JHW44_02720.
(3) Hydroxypyruvate => D-Glycerate. Reaction R01388. No gene is listed for this step.
(4) D-Glycerate => 2-Phospho-D-glycerate. D-Glycerate + ATP <=> 2-Phospho-D-glycerate + ADP (R08572, EC 2.7.1.165). Catalysed by glycerate 2-kinase: JHW44_18170.
(5) 2-Phospho-D-glycerate <=> Phosphoenolpyruvate. 2-Phospho-D-glycerate <=> Phosphoenolpyruvate + H2O (R00658, EC 4.2.1.11). Catalysed by enolase 1/2/3: eno (JHW44_05935), eno (JHW44_18655).
(6) Phosphoenolpyruvate => Oxaloacetate. Reaction R00345. No gene is listed for this step.
(7) Oxaloacetate => (S)-Malate. (S)-Malate + NAD+ <=> Oxaloacetate + NADH + H+ (R00342, EC 1.1.1.37). Catalysed by malate dehydrogenase: mdh (JHW44_08050).
(8) (S)-Malate => L-Malyl-CoA. Reaction R01256. No gene is listed for this step.
(9) L-Malyl-CoA => Glyoxylate. L-Malyl-CoA <=> Acetyl-CoA + Glyoxylate (R00473, EC 4.1.3.24). Catalysed by malyl-CoA/(S)-citramalyl-CoA lyase: JHW44_10240.
(10) Glyoxylate => Glycine. Reaction R00588 (JHW44_02720), as in step 2 of module M00346.

Formaldehyde assimilation, ribulose monophosphate pathway (module M00345, partly present):
(1) D-Ribulose 5-phosphate + Formaldehyde => D-arabino-Hex-3-ulose 6-phosphate. Reaction R05338. No gene is listed for this step.
(2) D-arabino-Hex-3-ulose 6-phosphate <=> D-Fructose 6-phosphate (R05339, EC 5.3.1.27). Catalysed by 6-phospho-3-hexuloisomerase: JHW44_14960.
(3) D-Fructose 6-phosphate => D-Fructose 1,6-bisphosphate. ATP + D-Fructose 6-phosphate <=> ADP + D-Fructose 1,6-bisphosphate (R00756, EC 2.7.1.11). Catalysed by 6-phosphofructokinase 2: JHW44_01340.
(4) D-Fructose 1,6-bisphosphate <=> D-Glyceraldehyde 3-phosphate. D-Fructose 1,6-bisphosphate <=> Glycerone phosphate + D-Glyceraldehyde 3-phosphate (R01068, EC 4.1.2.13). Catalysed by fructose-bisphosphate aldolase, class II: JHW44_06630, JHW44_18120; fructose-bisphosphate aldolase, class I: JHW44_08105.

Further reactions:
- Acetate <=> Acetyl phosphate. ATP + Acetate <=> ADP + Acetyl phosphate (R00315, EC 2.7.2.1). Catalysed by acetate kinase: JHW44_09470.
- Acetyl phosphate <=> Acetyl-CoA. Acetyl-CoA + Orthophosphate <=> CoA + Acetyl phosphate (R00230, EC 2.3.1.8). Catalysed by phosphate acetyltransferase: pta (JHW44_16635), JHW44_19790.
- Acetate <=> Acetyl-CoA. ATP + Acetate + CoA <=> AMP + Diphosphate + Acetyl-CoA (R00235, EC 6.2.1.1). Catalysed by acetyl-CoA synthetase: acs (JHW44_08305), JHW44_14190, JHW44_17685.
- (2R)-3-Sulfolactate => 3-Sulfopyruvate. (2R)-3-Sulfolactate + NAD+ <=> 3-Sulfopyruvate + NADH + H+ (R07136, EC 1.1.1.37). Catalysed by malate dehydrogenase: mdh.
- Trimethylamine => 2-(Methylthio)ethanesulfonate. Trimethylamine + Coenzyme M <=> 2-(Methylthio)ethanesulfonate + Dimethylamine (R09124, EC 2.1.1.250). Catalysed by trimethylamine---corrinoid protein Co-methyltransferase: JHW44_08985.
- D-Fructose 1,6-bisphosphate => D-Fructose 6-phosphate. D-Fructose 1,6-bisphosphate + H2O <=> D-Fructose 6-phosphate + Orthophosphate (R00762, EC 3.1.3.11). Catalysed by fructose-1,6-bisphosphatase I: JHW44_18115; fructose-1,6-bisphosphatase II / sedoheptulose-1,7-bisphosphatase: glpX (JHW44_11835).
- Methanol => Formaldehyde. Methanol + 2 Ferricytochrome cL <=> Formaldehyde + 2 Ferrocytochrome cL + 2 H+ (R01146, EC 1.1.2.10). Catalysed by lanthanide-dependent methanol dehydrogenase: JHW44_01030.
- L-Serine => 5,10-Methylenetetrahydromethanopterin. L-Serine + 5,6,7,8-Tetrahydromethanopterin <=> 5,10-Methylenetetrahydromethanopterin + Glycine + H2O (R09099, EC 2.1.2.1). Catalysed by glycine hydroxymethyltransferase: JHW44_09545, JHW44_14460.
- 2-Phospho-D-glycerate <=> 3-Phospho-D-glycerate (R01518, EC 5.4.2.12). Catalysed by 2,3-bisphosphoglycerate-independent phosphoglycerate mutase: JHW44_01640.
- Formate => CO2. Formate + NAD+ <=> H+ + CO2 + NADH (R00519, EC 1.17.1.9). Catalysed by formate dehydrogenase major subunit: fdhF (JHW44_04525); formate dehydrogenase iron-sulfur subunit: JHW44_04520; formate dehydrogenase subunit delta: JHW44_04535; formate dehydrogenase subunit gamma: JHW44_04515.
- Methylamine => Formaldehyde. Methylamine + H2O + 2 Amicyanin <=> Formaldehyde + Ammonia + 2 Reduced amicyanin + 2 H+ (R00606, EC 1.4.9.1). Catalysed by quinohemoprotein amine dehydrogenase: peaA (JHW44_17740).
- Formaldehyde <=> S-(Hydroxymethyl)glutathione. Glutathione + Formaldehyde <=> S-(Hydroxymethyl)glutathione (R06982, EC 4.4.1.22). Catalysed by S-(hydroxymethyl)glutathione synthase: gfa (JHW44_01010).
- S-(Hydroxymethyl)glutathione => S-Formylglutathione. S-(Hydroxymethyl)glutathione + NAD+ <=> S-Formylglutathione + NADH + H+ (R06983, EC 1.1.1.284). Catalysed by S-(hydroxymethyl)glutathione dehydrogenase / alcohol dehydrogenase: JHW44_01015, JHW44_15515, JHW44_16430.
- S-Formylglutathione => Formate. S-Formylglutathione + H2O <=> Formate + Glutathione (R00527, EC 3.1.2.12). Catalysed by S-formylglutathione hydrolase: fghA (JHW44_01025).
- N-Methyl-L-glutamate => Formaldehyde. N-Methyl-L-glutamate + Acceptor + H2O <=> L-Glutamate + Formaldehyde + Reduced acceptor (R00609, EC 1.5.99.5). Catalysed by methylglutamate dehydrogenase subunit B: JHW44_17225.
- Dimethylamine => Methylamine. Dimethylamine + H2O + Electron-transferring flavoprotein <=> Methylamine + Formaldehyde + Reduced electron-transferring flavoprotein (R01588, EC 1.5.8.1). Catalysed by dimethylamine/trimethylamine dehydrogenase: JHW44_16105.
- Trimethylamine => Dimethylamine. Trimethylamine + H2O + Electron-transferring flavoprotein <=> Dimethylamine + Formaldehyde + Reduced electron-transferring flavoprotein (R02511, EC 1.5.8.2). Catalysed by dimethylamine/trimethylamine dehydrogenase: JHW44_16105.

Compounds on the reference map, across all species:
CO2; Pyruvate; Acetyl-CoA; Acetate; Oxaloacetate; Glycine; Glyoxylate; Formate; L-Serine; Formaldehyde; Phosphoenolpyruvate; L-Tyrosine; D-Fructose 6-phosphate; Tetrahydrofolate; Glycerone phosphate; D-Glyceraldehyde 3-phosphate; Methanol; 5,10-Methylenetetrahydrofolate; (S)-Malate; Hydroxypyruvate; Glycerone; 3-Phospho-D-glycerate; D-Ribulose 5-phosphate; Methylamine; Acetyl phosphate; D-Xylulose 5-phosphate; CO; D-Glycerate; 2-Oxoadipate; D-Fructose 1,6-bisphosphate; Tyramine; Dimethylamine; Trimethylamine; Sulfoacetaldehyde; 2-Phospho-D-glycerate; Methanofuran; Coenzyme F420; Formylmethanofuran; O-Phospho-L-serine; S-Formylglutathione; N-Methyl-L-glutamate; Reduced coenzyme F420; Trimethylamine N-oxide; 5,6,7,8-Tetrahydromethanopterin; 5-Formyl-5,6,7,8-tetrahydromethanopterin; Methane; 3-Phosphonooxypyruvate; Coenzyme M; 2-(Methylthio)ethanesulfonate; 5,10-Methenyltetrahydromethanopterin; L-Malyl-CoA; 5,10-Methylenetetrahydromethanopterin; 5-Methyl-5,6,7,8-tetrahydromethanopterin; Coenzyme B; 5-Amino-6-(1-D-ribitylamino)uracil; Coenzyme M 7-mercaptoheptanoylthreonine-phosphate heterodisulfide; 3-Sulfopyruvate; D-arabino-Hex-3-ulose 6-phosphate; (2R)-O-Phospho-3-sulfolactate; (2R)-3-Sulfolactate; S-(Hydroxymethyl)glutathione; (R)-(Homo)2-citrate; 2-Oxopimelate; 2-Oxosuberate; 7-Oxoheptanoic acid; 7-Mercaptoheptanoic acid; 7-Mercaptoheptanoylthreonine; (-)-threo-Iso(homo)2-citrate; (R)-(Homo)3-citrate; (-)-threo-Iso(homo)3-citrate; 5-Methyl-H4SPT; Tetrahydrosarcinapterin; Coenzyme F420-3; Coenzyme F420-1; Coenzyme F420-0; 7,8-Didemethyl-8-hydroxy-5-deazariboflavin; (2S)-Lactyl-2-diphospho-5'-guanosine; (2S)-2-Phospholactate; cis-(Homo)2-aconitate; cis-(Homo)3-aconitate; gamma-Glutamyltyramine; (5-Formylfuran-3-yl)methyl phosphate; [5-(Aminomethyl)furan-3-yl]methyl phosphate; [5-(Aminomethyl)furan-3-yl]methyl diphosphate; (4-{4-[2-(gamma-L-Glutamylamino)ethyl]phenoxymethyl}furan-2-yl)methanamine; 5-Amino-5-(4-hydroxybenzyl)-6-(D-ribitylimino)-5,6-dihydrouracil; Dehydro coenzyme F420-0; Enolpyruvoyl-2-diphospho-5'-guanosine

Modules complete in this genome:
- Serine biosynthesis, glycerate-3P => serine (M00020)

Related pathways:
- Glycolysis / Gluconeogenesis; Pentose phosphate pathway; Glycine, serine and threonine metabolism; Lysine biosynthesis; Glyoxylate and dicarboxylate metabolism; Other carbon fixation pathways; Riboflavin metabolism; Folate biosynthesis; Nitrogen metabolism; Sulfur metabolism
